EMBL GEMs Mycetocola saprophilus NRRL B 24119: Purine and Pyrimidine Biosynthesis
Organism: Mycetocola saprophilus NRRL B 24119
20 reactions and 21 genes.
The model file names no subsystems; reactions are grouped by the subsystem or pathway that their identifiers have in BiGG, VMH, KEGG or MetaCyc, so a group may be only a fragment of its pathway.

1. Adenylosuccinate synthase (ADSS), EC 6.3.4.4
   L-Aspartate + GTP + IMP -> N6-(1,2-Dicarboxyethyl)-AMP + GDP + 2 H+ + Phosphate  (cytosol)
   Genes: WP_030147821.1

2. Adenylsuccinate lyase (ADSL1r), EC 4.3.2.2
   N6-(1,2-Dicarboxyethyl)-AMP <-> AMP + Fumarate  (cytosol)
   Genes: WP_030147623.1

3. Adenylosuccinate lyase (ADSL2r), EC 4.3.2.2
   (S)-2-[5-Amino-1-(5-phospho-D-ribosyl)imidazole-4-carboxamido]succinate <-> 5-Amino-1-(5-Phospho-D-ribosyl)imidazole-4-carboxamide + Fumarate  (cytosol)
   Genes: WP_030147623.1

4. Phosphoribosylaminoimidazolecarboxamide formyltransferase (AICART), EC 2.1.2.3
   10-Formyltetrahydrofolate + 5-Amino-1-(5-Phospho-D-ribosyl)imidazole-4-carboxamide <-> 5-Formamido-1-(5-phospho-D-ribosyl)imidazole-4-carboxamide + 5,6,7,8-Tetrahydrofolate  (cytosol)
   Genes: WP_030148099.1

5. IMP cyclohydrolase (IMPC), EC 3.5.4.10
   H2O + IMP <-> 5-Formamido-1-(5-phospho-D-ribosyl)imidazole-4-carboxamide  (cytosol)
   Genes: WP_030148099.1

6. Phosphoribosylglycinamide formyltransferase (GARFT), EC 2.1.2.2
   10-Formyltetrahydrofolate + N1-(5-Phospho-D-ribosyl)glycinamide <-> N2-Formyl-N1-(5-phospho-D-ribosyl)glycinamide + H+ + 5,6,7,8-Tetrahydrofolate  (cytosol)
   Genes: WP_030148098.1

7. Phosphoribosylformylglycinamidine synthase (PRFGS), EC 6.3.5.3
   ATP + N2-Formyl-N1-(5-phospho-D-ribosyl)glycinamide + L-Glutamine + H2O -> ADP + 2-(Formamido)-N1-(5-phospho-D-ribosyl)acetamidine + L-Glutamate + H+ + Phosphate  (cytosol)
   Genes: WP_030147847.1 and WP_081863964.1

8. Phosphoribosylaminoimidazole synthase (PRAIS), EC 6.3.3.1
   ATP + 2-(Formamido)-N1-(5-phospho-D-ribosyl)acetamidine -> ADP + 5-amino-1-(5-phospho-D-ribosyl)imidazole + 2 H+ + Phosphate  (cytosol)
   Genes: WP_030147881.1

9. Aspartate carbamoyltransferase (ASPCT), EC 2.1.3.2
   L-Aspartate + Carbamoyl phosphate -> N-Carbamoyl-L-aspartate + H+ + Phosphate  (cytosol)
   Genes: WP_030143471.1

10. Dihydroorotase (DHORTS), EC 3.5.2.3
   (S)-Dihydroorotate + H2O <-> N-Carbamoyl-L-aspartate + H+  (cytosol)
   Genes: WP_030149358.1 or WP_051701896.1

11. CTP synthase (glutamine) (CTPS2), EC 6.3.4.2
   ATP + L-Glutamine + H2O + UTP -> ADP + CTP + L-Glutamate + 2 H+ + Phosphate  (cytosol)
   Genes: WP_043321320.1

12. Dihydoorotic acid dehydrogenase (quinone8) (DHORD2)
   (S)-Dihydroorotate + Ubiquinone-8 -> Orotate + Ubiquinol-8  (cytosol)
   Genes: WP_030143338.1

13. Orotate phosphoribosyltransferase (ORPT), EC 2.4.2.10
   Orotidine 5'-phosphate + Diphosphate <-> Orotate + 5-Phospho-alpha-D-ribose 1-diphosphate  (cytosol)
   Genes: WP_030147752.1

14. Glutamine phosphoribosyldiphosphate amidotransferase (GLUPRT), EC 2.4.2.14
   L-Glutamine + H2O + 5-Phospho-alpha-D-ribose 1-diphosphate -> L-Glutamate + Diphosphate + 5-Phospho-beta-D-ribosylamine  (cytosol)
   Genes: WP_030147882.1 or WP_051701459.1

15. Phosphoribosylglycinamide synthase (PRAGSr), EC 6.3.4.13
   ATP + Glycine + 5-Phospho-beta-D-ribosylamine <-> ADP + N1-(5-Phospho-D-ribosyl)glycinamide + H+ + Phosphate  (cytosol)
   Genes: WP_030147871.1

16. Dihydroorotic acid (menaquinone-8) (DHORD5)
   (S)-Dihydroorotate + Menaquinone 8 -> Menaquinol 8 + Orotate  (cytosol)
   Genes: WP_030143338.1

17. IMP dehydrogenase (IMPD), EC 1.1.1.205
   H2O + IMP + NAD+ -> H+ + NADH + Xanthosine 5'-phosphate  (cytosol)
   Genes: WP_030148065.1 or WP_030149105.1

18. GMP synthase (GMPS2), EC 6.3.5.2
   ATP + L-Glutamine + H2O + Xanthosine 5'-phosphate -> AMP + L-Glutamate + GMP + 2 H+ + Diphosphate  (cytosol)
   Genes: WP_030148075.1

19. Orotidine-5'-phosphate decarboxylase (OMPDC), EC 4.1.1.23
   H+ + Orotidine 5'-phosphate -> CO2 + UMP  (cytosol)
   Genes: WP_081864112.1

20. Phosphoribosylaminoimidazolesuccinocarboxamide synthase (PRASCSi), EC 6.3.2.6
   5-amino-1-(5-phospho-D-ribosyl)imidazole-4-carboxylate + L-Aspartate + ATP -> (S)-2-[5-Amino-1-(5-phospho-D-ribosyl)imidazole-4-carboxamido]succinate + ADP + H+ + Phosphate  (cytosol)
   Genes: WP_030147850.1

Genes: WP_030147623.1, WP_030147821.1, WP_030148099.1, WP_030143471.1, WP_043321320.1, WP_030143338.1, WP_030149358.1, WP_051701896.1, WP_030148098.1, WP_030147882.1, WP_051701459.1, WP_030148075.1, WP_030148065.1, WP_030149105.1, WP_081864112.1, WP_030147752.1, WP_030147871.1, WP_030147881.1, WP_030147850.1, WP_030147847.1, WP_081863964.1